One subsystem of EMBL GEMs Aquamicrobium aerolatum DSM 21857, a genome-scale metabolic model of Aquamicrobium aerolatum DSM 21857: 6 reactions and 4 genes.
The model file names no subsystems; reactions are grouped by the subsystem or pathway that their identifiers have in BiGG, VMH, KEGG or MetaCyc, so a group may be only a fragment of its pathway.

reaction | equation | compartment | EC | gene rule | PMID
4 Hydroxyphenylpyruvateoxygen oxidoreductase | 3-(4-Hydroxyphenyl)pyruvate + O2 → CO2 + Homogentisate | cytosol | 1.13.11.27 | WP_091517602.1 | -
Homogentisateoxygen 1 2 oxidoreductase  decyclizing | O2 + Homogentisate → H+ + 4 Maleylacetoacetate | cytosol | 1.13.11.5 | WP_091517804.1 | -
Maleylacetoacetate isomerase | 4 Maleylacetoacetate → 4 Fumarylacetoacetate | cytosol | 5.2.1.2 | WP_091520058.1 | -
Fumarylacetoacetase | H2O + 4 Fumarylacetoacetate → Acetoacetate + Fumarate + H+ | cytosol | 3.7.1.2 | - | -
5 carboxymethyl 2 hydroxymuconate delta isomerase | 5-Carboxymethyl-2-hydroxymuconate → 5-Carboxy-2-oxohept-3-enedioate | cytosol | 5.3.3.10 | - | -
2-hydroxyhepta-2,4-diene-1,7-dioate isomerase | 2-Hydroxyhepta-2-4-dienedioate ⇌ 2-Oxohept-3-ene-1,7-dioate | cytosol | - | WP_091521994.1 | -

Subsystem: Tyrosine metabolism